# Coenzyme metabolism > phylloquinone biosynthesis > 1,4-dihydroxy-2-naphthoyl-CoA thioesterase (MenH/DHNAT)

Organism: Carica papaya
Source: MapMan bin assignment (PLAZA 5.0)

Genes assigned to this bin (1):
- Cpa.g.sc46.41

Identifier: 7.14.6
Parent bin: Coenzyme metabolism > phylloquinone biosynthesis
